Oxidative phosphorylation in Rhizophagus irregularis DAOM 197198w

Class: Energy metabolism. Proteins placed by automatic annotation (unreviewed entries).

Member: cytochrome-c oxidase (EC 7.1.1.9). Genes: RirG_049590 (A0A015L4D7)
  4 Fe(II)-[cytochrome c] + O2 + 8 H(+)(in) = 4 Fe(III)-[cytochrome c] + 2 H2O + 4 H(+)(out) [RHEA:11436]
Other members. Genes: RirG_217650 (A0A015JMU0), RirG_089100 (A0A015JSJ4), RirG_061830 (A0A015JUJ8), RirG_024320 (A0A015NDP0)
